A KEGG organism pathway
Organism: Alterisphingorhabdus coralli (Prokaryotes > Bacteria > Alphaproteobacteria > Alterisphingorhabdus)
Genes are placed on KEGG's reference pathway by orthology. The organism may not use every step.
Only part of this genome's gene assignments is listed here.

## Reactions
* D-Glucose 1-phosphate => UDP-glucose. UTP + D-Glucose 1-phosphate <=> Diphosphate + UDP-glucose (R00289, EC 2.7.7.9). Catalysed by UTP--glucose-1-phosphate uridylyltransferase: galU (RB602_13720).
* D-Glucose 6-phosphate <=> D-Fructose 6-phosphate (R00771, EC 5.3.1.9). Catalysed by glucose-6-phosphate isomerase: pgi (RB602_08975).
* alpha,alpha'-Trehalose 6-phosphate => alpha,alpha-Trehalose. alpha,alpha'-Trehalose 6-phosphate + H2O <=> alpha,alpha-Trehalose + Orthophosphate (R02778, EC 3.1.3.12). Catalysed by trehalose 6-phosphate phosphatase: otsB (RB602_01860).

Name of this pathway: Starch and sucrose metabolism - Alterisphingorhabdus coralli
KEGG pathway acoa00500
Class: Metabolism > Carbohydrate metabolism
